CDP-diacylglycerol biosynthesis in Halomonas icarae

Class: Phospholipid metabolism. Proteins placed by automatic annotation (unreviewed entries).

Sub-pathway: CDP-diacylglycerol from sn-glycerol 3-phosphate
Step 1 of 3: glycerol-3-phosphate 1-O-acyltransferase (EC 2.3.1.15). Genes: plsB (GRB80_12790, A0A7X4W0H9)
  sn-glycerol 3-phosphate + an acyl-CoA = a 1-acyl-sn-glycero-3-phosphate + CoA [RHEA:15325]
Step 3 of 3: phosphatidate cytidylyltransferase (EC 2.7.7.41). Genes: GRB80_13415 (A0A7X4W0W6)
  a 1,2-diacyl-sn-glycero-3-phosphate + CTP + H(+) = a CDP-1,2-diacyl-sn-glycerol + diphosphate [RHEA:16229]
